Phenylalanine metabolism - Ilumatobacter coccineus
KEGG pathway aym00360
Organism: Ilumatobacter coccineus (Prokaryotes > Bacteria > Actinomycetota > Ilumatobacter)
Projected from a reference pathway through KEGG orthologs, so not all of it need apply to this organism.
Only part of this genome's gene assignments is listed here.
Class: Metabolism > Amino acid metabolism

Reactions:
- Phenylacetyl-CoA => 2-(1,2-Epoxy-1,2-dihydrophenyl)acetyl-CoA. Phenylacetyl-CoA + Oxygen + NADPH + H+ <=> 2-(1,2-Epoxy-1,2-dihydrophenyl)acetyl-CoA + H2O + NADP+ (R09838, EC 1.14.13.149). Catalysed by ring-1,2-phenylacetyl-CoA epoxidase subunit PaaA: paaG (YM304_03130); ring-1,2-phenylacetyl-CoA epoxidase subunit PaaB: paaH (YM304_03150); ring-1,2-phenylacetyl-CoA epoxidase subunit PaaC: paaI (YM304_03160); ring-1,2-phenylacetyl-CoA epoxidase subunit PaaD: paaJ (YM304_03140).
- Phenylacetyl-CoA => Phenylacetic acid. Phenylacetyl-CoA + H2O <=> Phenylacetic acid + CoA (R09840, EC 3.1.2.-). Catalysed by acyl-CoA thioesterase: paaD (YM304_03110).
- Phenylpyruvate <=> L-Phenylalanine. L-Phenylalanine + 2-Oxoglutarate <=> Phenylpyruvate + L-Glutamate (R00694, EC 2.6.1.1, 2.6.1.9). Catalysed by aspartate aminotransferase: YM304_11540; histidinol-phosphate aminotransferase: pat (YM304_13070), hisC (YM304_22610).
- 2-Phenylacetamide => Phenylacetic acid. 2-Phenylacetamide + H2O <=> Phenylacetic acid + Ammonia (R02540, EC 3.5.1.4). Catalysed by amidase: YM304_11800.
- L-Phenylalanine => 2-Phenylacetamide. L-Phenylalanine + Oxygen <=> 2-Phenylacetamide + CO2 (R00698, EC 1.11.1.21). Catalysed by catalase-peroxidase: katG (YM304_05430).
- L-Phenylalanine => Phenethylamine. L-Phenylalanine <=> Phenethylamine + CO2 (R00699, EC 4.1.1.28). Catalysed by aromatic-L-amino-acid/L-tryptophan decarboxylase: YM304_35320.
- Phenylethyl alcohol <=> Phenylacetaldehyde. Phenylethyl alcohol + NAD+ <=> Phenylacetaldehyde + NADH + H+ (R02611, EC 1.1.1.90). Catalysed by aryl-alcohol dehydrogenase: YM304_31500.
